# Lipid metabolism > fatty acid biosynthesis > fatty acid desaturation > delta-12/delta-15 fatty acid desaturase (FAD2/3/6-8)

Organism: Chara braunii
Source: MapMan bin assignment (PLAZA 5.0)

Genes assigned to this bin (3):
- CBR_g56619
- CBR_g63073
- CBR_g88560

Identifier: 5.1.7.3
Parent bin: Lipid metabolism > fatty acid biosynthesis > fatty acid desaturation
